Organism: Vibrio brasiliensis LMG 20546. Proteins placed by automatic annotation (unreviewed entries).

Sub-pathway: (S)-tetrahydrodipicolinate from L-aspartate
Step 1 of 4: aspartate kinase (EC 2.7.2.4). Genes: VIBR0546_05423 (E8LQ44), VIBR0546_19407 (E8LTS2)
  L-aspartate + ATP = 4-phospho-L-aspartate + ADP [RHEA:23776]
Step 1 of 4: aspartate kinase (EC 2.7.2.4); homoserine dehydrogenase (EC 1.1.1.3). Genes: thrA (VIBR0546_02106, E8LPN5), metL (VIBR0546_01193, E8LRX9)
  L-aspartate + ATP = 4-phospho-L-aspartate + ADP [RHEA:23776]
  L-homoserine + NADP(+) = L-aspartate 4-semialdehyde + NADPH + H(+) [RHEA:15761]
  L-homoserine + NAD(+) = L-aspartate 4-semialdehyde + NADH + H(+) [RHEA:15757]
Step 2 of 4: aspartate-semialdehyde dehydrogenase (EC 1.2.1.11). Genes: asd (VIBR0546_07737, E8LNQ5), asd (VIBR0546_18977, E8LPL5)
  L-aspartate 4-semialdehyde + phosphate + NADP(+) = 4-phospho-L-aspartate + NADPH + H(+) [RHEA:24284]
Step 3 of 4: 4-hydroxy-tetrahydrodipicolinate synthase (EC 4.3.3.7). Genes: dapA (VIBR0546_10994, E8LS20)
  L-aspartate 4-semialdehyde + pyruvate = (2S,4S)-4-hydroxy-2,3,4,5-tetrahydrodipicolinate + H2O + H(+) [RHEA:34171]
Step 4 of 4: 4-hydroxy-tetrahydrodipicolinate reductase (EC 1.17.1.8). Genes: dapB (VIBR0546_20720, E8LNE1)
  (S)-2,3,4,5-tetrahydrodipicolinate + NAD(+) + H2O = (2S,4S)-4-hydroxy-2,3,4,5-tetrahydrodipicolinate + NADH + H(+) [RHEA:35323]
  (S)-2,3,4,5-tetrahydrodipicolinate + NADP(+) + H2O = (2S,4S)-4-hydroxy-2,3,4,5-tetrahydrodipicolinate + NADPH + H(+) [RHEA:35331]

Sub-pathway: LL-2,6-diaminopimelate from (S)-tetrahydrodipicolinate (succinylase route)
Step 1 of 3: 2,3,4,5-tetrahydropyridine-2,6-dicarboxylate N-succinyltransferase (EC 2.3.1.117). Genes: dapD (VIBR0546_18251, E8LPW5)
  (S)-2,3,4,5-tetrahydrodipicolinate + succinyl-CoA + H2O = (S)-2-succinylamino-6-oxoheptanedioate + CoA [RHEA:17325]
Step 3 of 3: succinyl-diaminopimelate desuccinylase (EC 3.5.1.18). Genes: dapE (VIBR0546_18702, E8LPG2)
  N-succinyl-(2S,6S)-2,6-diaminopimelate + H2O = (2S,6S)-2,6-diaminopimelate + succinate [RHEA:22608]

Sub-pathway: DL-2,6-diaminopimelate from LL-2,6-diaminopimelate
Step 1 of 1: diaminopimelate epimerase (EC 5.1.1.7). Genes: dapF (VIBR0546_08682, E8M082)
  (2S,6S)-2,6-diaminopimelate = meso-2,6-diaminopimelate [RHEA:15393]

Sub-pathway: L-lysine from DL-2,6-diaminopimelate
Step 1 of 1: diaminopimelate decarboxylase (EC 4.1.1.20). Genes: lysA (VIBR0546_08687, E8M083)
  meso-2,6-diaminopimelate + H(+) = L-lysine + CO2 [RHEA:15101]

Pathway: L-lysine biosynthesis via DAP pathway (amino-acid biosynthesis) in Vibrio brasiliensis LMG 20546.
